# Fructose and mannose metabolism - Thiobacillus denitrificans
KEGG pathway tbd00051
Organism: Thiobacillus denitrificans (Prokaryotes > Bacteria > Betaproteobacteria > Thiobacillus)
The steps and any description are KEGG's general ones. This genome's genes are matched to them by orthology.
Class: Metabolism > Carbohydrate metabolism

[GDP-Man biosynthesis, Fru-6P => GDP-Man (module M01000, complete in this genome)]
(1) D-Fructose 6-phosphate <=> D-Mannose 6-phosphate. D-Mannose 6-phosphate <=> D-Fructose 6-phosphate (R00772, EC 5.3.1.8). Catalysed by mannose-1-phosphate guanylyltransferase / mannose-6-phosphate isomerase: Tbd_1239.
(2) D-Mannose 6-phosphate <=> D-Mannose 1-phosphate (R01818, EC 5.4.2.8). Catalysed by phosphomannomutase / phosphoglucomutase: Tbd_2138.
(3) D-Mannose 1-phosphate => GDP-mannose. GTP + D-Mannose 1-phosphate <=> Diphosphate + GDP-mannose (R00885, EC 2.7.7.13). Catalysed by mannose-1-phosphate guanylyltransferase / mannose-6-phosphate isomerase: Tbd_1239.

[GDP-L-Fuc biosynthesis, GDP-Man => GDP-L-Fuc (module M01016, complete in this genome)]
(1) GDP-mannose => GDP-4-dehydro-6-deoxy-D-mannose. GDP-mannose <=> GDP-4-dehydro-6-deoxy-D-mannose + H2O (R00888, EC 4.2.1.47). Catalysed by GDPmannose 4,6-dehydratase: Tbd_1776.
(2) GDP-4-dehydro-6-deoxy-D-mannose => GDP-L-fucose. GDP-L-fucose + NADP+ <=> GDP-4-dehydro-6-deoxy-D-mannose + NADPH + H+ (R05692, EC 1.1.1.271). Catalysed by GDP-L-fucose synthase: Tbd_1775.

[Further reactions]
- D-Fructose => D-Fructose 6-phosphate. ATP + D-Fructose <=> ADP + D-Fructose 6-phosphate (R00760, EC 2.7.1.4). Catalysed by fructokinase: Tbd_2216.
- D-Fructose 6-phosphate => D-Fructose 1,6-bisphosphate. ATP + D-Fructose 6-phosphate <=> ADP + D-Fructose 1,6-bisphosphate (R00756, EC 2.7.1.11). Catalysed by ATP-dependent phosphofructokinase / diphosphate-dependent phosphofructokinase: Tbd_1502.
- D-Fructose 1,6-bisphosphate => D-Fructose 6-phosphate. D-Fructose 1,6-bisphosphate + H2O <=> D-Fructose 6-phosphate + Orthophosphate (R00762, EC 3.1.3.11). Catalysed by fructose-1,6-bisphosphatase I: cbbF (Tbd_2577).
- D-Fructose 6-phosphate <=> D-Fructose 1,6-bisphosphate. Diphosphate + D-Fructose 6-phosphate <=> Orthophosphate + D-Fructose 1,6-bisphosphate (R00764, EC 2.7.1.90). Catalysed by ATP-dependent phosphofructokinase / diphosphate-dependent phosphofructokinase: Tbd_1502.
- D-Fructose 1,6-bisphosphate <=> D-Glyceraldehyde 3-phosphate. D-Fructose 1,6-bisphosphate <=> Glycerone phosphate + D-Glyceraldehyde 3-phosphate (R01068, EC 4.1.2.13). Catalysed by fructose-bisphosphate aldolase, class I: Tbd_1513; fructose-bisphosphate aldolase, class II: cbbA (Tbd_0163).
- D-Glyceraldehyde 3-phosphate <=> Glycerone phosphate (R01015, EC 5.3.1.1). Catalysed by triosephosphate isomerase (TIM): cbbJ (Tbd_1140).
- D-Fructose 1-phosphate <=> Glycerone phosphate + D-Glyceraldehyde (R02568, EC 4.1.2.13). Catalysed by fructose-bisphosphate aldolase, class I: Tbd_1513; fructose-bisphosphate aldolase, class II: cbbA.
- D-Mannose => D-Mannose 6-phosphate. Protein N(pi)-phospho-L-histidine + D-Mannose <=> Protein histidine + D-Mannose 6-phosphate (R02630, EC 2.7.1.191). Catalysed by mannose PTS system EIIA component: Tbd_2412.

[Modules complete in this genome]
- GDP-L-Fuc biosynthesis, GDP-Man => GDP-L-Fuc (M01016)
- GDP-Man biosynthesis, Fru-6P => GDP-Man (M01000)
